Organism: Sinorhizobium meliloti 1021. Proteins placed by automatic annotation (unreviewed entries).

Member: alpha,alpha-trehalose-phosphate synthase (UDP-forming) (EC 2.4.1.15). Genes: otsA (SMa0233, Q930S0)
  D-glucose 6-phosphate + UDP-alpha-D-glucose = alpha,alpha-trehalose 6-phosphate + UDP + H(+) [RHEA:18889]
Other members. Genes: glgB2 (SM_b21447, Q92U63)

Pathway: trehalose biosynthesis (glycan biosynthesis) in Sinorhizobium meliloti 1021.
